# Thhalv10001820m.g targets

Organism: Eutrema salsugineum
Source: PlantRegMap
Method: promoter motif matches that lie in conserved elements or pass the FunTFBS conservation filter

Targets with a functional binding site (FunTFBS) (49):
Thhalv10003997m.g, Thhalv10009220m.g, Thhalv10025941m.g, Thhalv10003227m.g, Thhalv10010558m.g, Thhalv10001960m.g, Thhalv10011357m.g, Thhalv10001166m.g, Thhalv10013429m.g, Thhalv10024384m.g, Thhalv10007735m.g, Thhalv10003740m.g, Thhalv10001404m.g, Thhalv10025417m.g, Thhalv10024170m.g, Thhalv10025537m.g, Thhalv10017691m.g, Thhalv10021092m.g, Thhalv10021632m.g, Thhalv10005275m.g, Thhalv10017295m.g, Thhalv10002708m.g, Thhalv10021595m.g, Thhalv10003303m.g, Thhalv10011486m.g,
Thhalv10007380m.g, Thhalv10006527m.g, Thhalv10002901m.g, Thhalv10002557m.g, Thhalv10004956m.g, Thhalv10022986m.g, Thhalv10028553m.g, Thhalv10005854m.g, Thhalv10029081m.g, Thhalv10000555m.g, Thhalv10010658m.g, Thhalv10021759m.g, Thhalv10021298m.g, Thhalv10000866m.g, Thhalv10026334m.g, Thhalv10016784m.g, Thhalv10017228m.g, Thhalv10019479m.g, Thhalv10022525m.g, Thhalv10018635m.g, Thhalv10028731m.g, Thhalv10025299m.g, Thhalv10014730m.g, Thhalv10001367m.g

Targets with a motif in a conserved element (270):
Thhalv10001779m.g, Thhalv10023756m.g, Thhalv10026355m.g, Thhalv10008122m.g, Thhalv10024546m.g, Thhalv10004211m.g, Thhalv10003947m.g, Thhalv10020993m.g, Thhalv10014705m.g, Thhalv10008055m.g, Thhalv10012962m.g, Thhalv10025855m.g, Thhalv10008131m.g, Thhalv10012056m.g, Thhalv10004305m.g, Thhalv10024923m.g, Thhalv10001800m.g, Thhalv10016956m.g, Thhalv10004097m.g, Thhalv10009352m.g, Thhalv10011361m.g, Thhalv10016219m.g, Thhalv10015384m.g, Thhalv10003923m.g, Thhalv10007319m.g,
Thhalv10025805m.g, Thhalv10024885m.g, Thhalv10004549m.g, Thhalv10018830m.g, Thhalv10004426m.g, Thhalv10026864m.g, Thhalv10010059m.g, Thhalv10018849m.g, Thhalv10014327m.g, Thhalv10025102m.g, Thhalv10007301m.g, Thhalv10013113m.g, Thhalv10026028m.g, Thhalv10018136m.g, Thhalv10011827m.g, Thhalv10010688m.g, Thhalv10015681m.g, Thhalv10021473m.g, Thhalv10007360m.g, Thhalv10020817m.g, Thhalv10017132m.g, Thhalv10003788m.g, Thhalv10000263m.g, Thhalv10018411m.g, Thhalv10000961m.g,
Thhalv10026600m.g, Thhalv10007761m.g, Thhalv10005088m.g, Thhalv10013132m.g, Thhalv10014478m.g, Thhalv10016719m.g, Thhalv10020322m.g, Thhalv10010566m.g, Thhalv10001613m.g, Thhalv10026426m.g, Thhalv10012614m.g, Thhalv10028698m.g, Thhalv10005794m.g, Thhalv10001446m.g, Thhalv10002586m.g, Thhalv10020382m.g, Thhalv10026620m.g, Thhalv10024494m.g, Thhalv10007612m.g, Thhalv10028083m.g, Thhalv10015330m.g, Thhalv10013478m.g, Thhalv10026459m.g, Thhalv10016449m.g, Thhalv10019648m.g,
Thhalv10029297m.g, Thhalv10026231m.g, Thhalv10016774m.g, Thhalv10020306m.g, Thhalv10018913m.g, Thhalv10028436m.g, Thhalv10009034m.g, Thhalv10005349m.g, Thhalv10010622m.g, Thhalv10016697m.g, Thhalv10014313m.g, Thhalv10014333m.g, Thhalv10011318m.g, Thhalv10025910m.g, Thhalv10001334m.g, Thhalv10027932m.g, Thhalv10010179m.g, Thhalv10008458m.g, Thhalv10022108m.g, Thhalv10025387m.g, Thhalv10015951m.g, Thhalv10011163m.g, Thhalv10011588m.g, Thhalv10006023m.g, Thhalv10024407m.g,
Thhalv10004401m.g, Thhalv10027975m.g, Thhalv10016567m.g, Thhalv10013201m.g, Thhalv10001410m.g, Thhalv10017047m.g, Thhalv10023031m.g, Thhalv10018535m.g, Thhalv10028514m.g, Thhalv10005606m.g, Thhalv10020270m.g, Thhalv10000588m.g, Thhalv10010005m.g, Thhalv10017069m.g, Thhalv10017407m.g, Thhalv10001420m.g, Thhalv10028557m.g, Thhalv10013125m.g, Thhalv10008111m.g, Thhalv10020198m.g, Thhalv10023400m.g, Thhalv10001804m.g, Thhalv10019478m.g, Thhalv10028690m.g, Thhalv10001481m.g,
Thhalv10008513m.g, Thhalv10003936m.g, Thhalv10024573m.g, Thhalv10022363m.g, Thhalv10026595m.g, Thhalv10003586m.g, Thhalv10017849m.g, Thhalv10023576m.g, Thhalv10016667m.g, Thhalv10009126m.g, Thhalv10014752m.g, Thhalv10007900m.g, Thhalv10018336m.g, Thhalv10005773m.g, Thhalv10022342m.g, Thhalv10008092m.g, Thhalv10015372m.g, Thhalv10016085m.g, Thhalv10016295m.g, Thhalv10018758m.g, Thhalv10004990m.g, Thhalv10020814m.g, Thhalv10020761m.g, Thhalv10005903m.g, Thhalv10009929m.g,
Thhalv10024788m.g, Thhalv10015395m.g, Thhalv10025886m.g, Thhalv10007062m.g, Thhalv10012259m.g, Thhalv10023714m.g, Thhalv10006375m.g, Thhalv10008963m.g, Thhalv10019897m.g, Thhalv10025652m.g, Thhalv10016894m.g, Thhalv10004306m.g, Thhalv10015926m.g, Thhalv10004400m.g, Thhalv10014771m.g, Thhalv10007711m.g, Thhalv10003657m.g, Thhalv10000249m.g, Thhalv10001572m.g, Thhalv10015675m.g, Thhalv10022105m.g, Thhalv10004561m.g, Thhalv10016687m.g, Thhalv10013186m.g, Thhalv10029033m.g,
Thhalv10027281m.g, Thhalv10001567m.g, Thhalv10020353m.g, Thhalv10025501m.g, Thhalv10028881m.g, Thhalv10004991m.g, Thhalv10005308m.g, Thhalv10016134m.g, Thhalv10011071m.g, Thhalv10011811m.g, Thhalv10004927m.g, Thhalv10024607m.g, Thhalv10007603m.g, Thhalv10020903m.g, Thhalv10014234m.g, Thhalv10007760m.g, Thhalv10001951m.g, Thhalv10002505m.g, Thhalv10008634m.g, Thhalv10011151m.g, Thhalv10019171m.g, Thhalv10013133m.g, Thhalv10022387m.g, Thhalv10006330m.g, Thhalv10008308m.g,
Thhalv10024816m.g, Thhalv10021016m.g, Thhalv10017165m.g, Thhalv10019752m.g, Thhalv10026588m.g, Thhalv10008519m.g, Thhalv10023602m.g, Thhalv10010329m.g, Thhalv10003730m.g, Thhalv10017042m.g, Thhalv10000560m.g, Thhalv10014118m.g, Thhalv10013319m.g, Thhalv10012179m.g, Thhalv10013522m.g, Thhalv10000054m.g, Thhalv10005016m.g, Thhalv10008747m.g, Thhalv10021465m.g, Thhalv10007434m.g, Thhalv10027064m.g, Thhalv10014523m.g, Thhalv10014483m.g, Thhalv10013104m.g, Thhalv10006045m.g,
Thhalv10014918m.g, Thhalv10025830m.g, Thhalv10018213m.g, Thhalv10013054m.g, Thhalv10027228m.g, Thhalv10016538m.g, Thhalv10010599m.g, Thhalv10006806m.g, Thhalv10023644m.g, Thhalv10028938m.g, Thhalv10029349m.g, Thhalv10021660m.g, Thhalv10009953m.g, Thhalv10024707m.g, Thhalv10021300m.g, Thhalv10009770m.g, Thhalv10010146m.g, Thhalv10016090m.g, Thhalv10004064m.g, Thhalv10016112m.g, Thhalv10028864m.g, Thhalv10028451m.g, Thhalv10025409m.g, Thhalv10027756m.g, Thhalv10014528m.g,
Thhalv10001654m.g, Thhalv10009301m.g, Thhalv10019222m.g, Thhalv10005749m.g, Thhalv10016460m.g, Thhalv10002166m.g, Thhalv10012786m.g, Thhalv10014095m.g, Thhalv10005075m.g, Thhalv10026712m.g, Thhalv10017504m.g, Thhalv10012246m.g, Thhalv10009332m.g, Thhalv10016314m.g, Thhalv10011497m.g, Thhalv10004145m.g, Thhalv10024879m.g, Thhalv10017486m.g, Thhalv10008489m.g, Thhalv10003028m.g
